Cofactor and Prosthetic Group Biosynthesis in Oleispira antarctica RB 8
Subsystem of EMBL GEMs Oleispira antarctica RB 8, a genome-scale metabolic model of Oleispira antarctica RB 8. It holds 132 reactions and 123 genes.
The model file names no subsystems; reactions are grouped by the subsystem or pathway that their identifiers have in BiGG, VMH, KEGG or MetaCyc, so a group may be only a fragment of its pathway.

- 4-amino-4-deoxychorismate => 4-Aminobenzoate + H+ + Pyruvate in the cytosol. 4-aminobenzoate synthase (EC 4.1.3.38), encoded by WP_046009142.1 or WP_052717961.1.
- 4-Aminobenzoate + 6-hydroxymethyl-dihydropterin pyrophosphate => Dihydropteroate + Diphosphate in the cytosol. Dihydropteroate synthase (EC 2.5.1.15), encoded by WP_046010168.1.
- ATP + Dihydropteroate + L-Glutamate => ADP + 7,8-Dihydrofolate + H+ + Phosphate in the cytosol. Dihydrofolate synthase (EC 6.3.2.17), encoded by WP_046009019.1.
- 7,8-Dihydrofolate + H+ + NADPH <=> NADP+ + 5,6,7,8-Tetrahydrofolate in the cytosol. Dihydrofolate reductase (EC 1.5.1.3), encoded by WP_046007634.1 or WP_046009711.1.
- Glyceraldehyde 3-phosphate + H+ + Pyruvate => CO2 + 1-deoxy-D-xylulose 5-phosphate in the cytosol. 1-deoxy-D-xylulose 5-phosphate synthase (EC 2.2.1.7), encoded by WP_046010429.1.
- 1-deoxy-D-xylulose 5-phosphate + H+ + NADPH => 2-C-methyl-D-erythritol 4-phosphate + NADP+ in the cytosol. 1-deoxy-D-xylulose reductoisomerase (EC 1.1.1.267), encoded by WP_046008351.1.
- 2-C-methyl-D-erythritol 4-phosphate + CTP + H+ => 4-(cytidine 5'-diphospho)-2-C-methyl-D-erythritol + Diphosphate in the cytosol. 2-C-methyl-D-erythritol 4-phosphate cytidylyltransferase (EC 2.7.7.60), encoded by WP_046009800.1.
- 4-(cytidine 5'-diphospho)-2-C-methyl-D-erythritol + ATP => 2-phospho-4-(cytidine 5'-diphospho)-2-C-methyl-D-erythritol + ADP + H+ in the cytosol. 4-(cytidine 5'-diphospho)-2-C-methyl-D-erythritol kinase (EC 2.7.1.148), encoded by WP_046007913.1.
- 2-phospho-4-(cytidine 5'-diphospho)-2-C-methyl-D-erythritol => 2-C-methyl-D-erythritol 2,4-cyclodiphosphate + CMP in the cytosol. 2-C-methyl-D-erythritol 2,4-cyclodiphosphate synthase (EC 4.6.1.12), encoded by WP_046009799.1.
- 2-C-methyl-D-erythritol 2,4-cyclodiphosphate + NADH => 1-hydroxy-2-methyl-2-(E)-butenyl 4-diphosphate + H2O + NAD+ in the cytosol. 2C-methyl-D-erythritol 2,4 cyclodiphosphate dehydratase, encoded by WP_046008438.1.
- H+ + 1-hydroxy-2-methyl-2-(E)-butenyl 4-diphosphate + NADH => Dimethylallyl diphosphate + H2O + NAD+ in the cytosol. 1-hydroxy-2-methyl-2-(E)-butenyl 4-diphosphate reductase (dmpp) (EC 1.17.1.2), encoded by WP_046008645.1.
- Dimethylallyl diphosphate + Isopentenyl diphosphate => Geranyl diphosphate + Diphosphate in the cytosol. Dimethylallyltranstransferase (EC 2.5.1.1), encoded by WP_046010430.1.
- Geranyl diphosphate + Isopentenyl diphosphate => Farnesyl diphosphate + Diphosphate in the cytosol. Geranyltranstransferase (EC 2.5.1.10), encoded by WP_046010430.1.
- Farnesyl diphosphate + H2O + Protoheme => Heme O + Diphosphate in the cytosol. Heme O synthase (EC 2.5.1.-), encoded by WP_046010832.1.
- Farnesyl diphosphate + 5 Isopentenyl diphosphate => All-trans-Octaprenyl diphosphate + 5 Diphosphate in the cytosol. Octaprenyl pyrophosphate synthase (EC 2.5.1.90), encoded by WP_046007971.1.
- 1,4-Dihydroxy-2-naphthoate + All-trans-Octaprenyl diphosphate => 2-Demethylmenaquinone 8 + CO2 + H+ + Diphosphate in the cytosol. 1,4-dihydroxy-2-naphthoate octaprenyltransferase, encoded by WP_046009821.1.
- 2-Demethylmenaquinone 8 + S-Adenosyl-L-methionine => S-Adenosyl-L-homocysteine + H+ + Menaquinone 8 in the cytosol. S-adenosylmethione:2-demethylmenaquinone methyltransferase, encoded by WP_046009151.1 or WP_046010183.1.
- 1,4-Dihydroxy-2-naphthoate + H+ + All-trans-Octaprenyl diphosphate => 2-Demethylmenaquinol 8 + CO2 + Diphosphate in the cytosol. 1,4-dihydroxy-2-naphthoate octaprenyltransferase (EC 2.5.1.74), encoded by WP_046009821.1.
- 2-Demethylmenaquinol 8 + S-Adenosyl-L-methionine => S-Adenosyl-L-homocysteine + H+ + Menaquinol 8 in the cytosol. S-adenosylmethione:2-demthylmenaquinole methyltransferase (menaquinone 8) (EC 2.1.1.163), encoded by WP_046010183.1.
- 4-Hydroxybenzoate + All-trans-Octaprenyl diphosphate => 3-Octaprenyl-4-hydroxybenzoate + Diphosphate in the cytosol. Hydroxybenzoate octaprenyltransferase (EC 2.5.1.39), encoded by WP_046010637.1.
- 3-Octaprenyl-4-hydroxybenzoate + H+ => 2-Octaprenylphenol + CO2 in the cytosol. Octaprenyl-hydroxybenzoate decarboxylase (EC 4.1.1.98), encoded by WP_046010502.1.
- 2-Octaprenylphenol + 0.5 O2 => 2-Octaprenyl-6-hydroxyphenol in the cytosol. 2-Octaprenylphenol hydroxylase, encoded by WP_046010185.1.
- Farnesyl diphosphate + 8 Isopentenyl diphosphate => 8 Diphosphate + Undecaprenyl diphosphate in the cytosol. Undecaprenyl diphosphate synthase (EC 2.5.1, 2.5.1.31, 2.5.1.), encoded by WP_046008349.1.
- H+ + 1-hydroxy-2-methyl-2-(E)-butenyl 4-diphosphate + NADH => H2O + Isopentenyl diphosphate + NAD+ in the cytosol. 1-hydroxy-2-methyl-2-(E)-butenyl 4-diphosphate reductase (ipdp) (EC 1.17.1.2), encoded by WP_046007999.1 or WP_046008645.1.
- 1-deoxy-D-xylulose 5-phosphate + NAD+ + O-Phospho-4-hydroxy-L-threonine => CO2 + H+ + 2 H2O + NADH + Pyridoxine 5'-phosphate + Phosphate in the cytosol. Pyridoxine 5'-phosphate synthase, encoded by WP_046008256.1 and WP_046008701.1.
- O2 + Pyridoxine 5'-phosphate => Hydrogen peroxide + Pyridoxal 5'-phosphate in the cytosol. Pyridoxine 5'-phosphate oxidase (EC 1.4.3.5), encoded by WP_046009332.1.
- D-Alanine + Pyridoxal 5'-phosphate => Pyridoxamine 5'-phosphate + Pyruvate in the cytosol. D-alanine transaminase, encoded by WP_046010285.1.
- H2O + O2 + Pyridoxamine 5'-phosphate => Hydrogen peroxide + Ammonium + Pyridoxal 5'-phosphate in the cytosol. Pyridoxamine 5'-phosphate oxidase (EC 1.4.3.5), encoded by WP_046009332.1.
- L-Alanine + Pyridoxal 5'-phosphate => Pyridoxamine 5'-phosphate + Pyruvate in the cytosol. Alanine transaminase, encoded by WP_046010285.1.
- ATP + L-Cysteine + 1-deoxy-D-xylulose 5-phosphate + L-Tyrosine => 4-Methyl-5-(2-phosphoethyl)-thiazole + L-Alanine + AMP + CO2 + H+ + H2O + Diphosphate + 4-Hydroxy-benzyl alcohol in the cytosol. Thiazole phosphate synthesis, encoded by WP_046009234.1.
- 2-Methyl-4-amino-5-hydroxymethylpyrimidine diphosphate + 4-Methyl-5-(2-phosphoethyl)-thiazole + H+ => Diphosphate + Thiamin monophosphate in the cytosol. Thiamine-phosphate diphosphorylase (EC 2.5.1.3), encoded by WP_046009235.1.
- ATP + Thiamin monophosphate => ADP + Thiamine diphosphate in the cytosol. Thiamine-phosphate kinase (EC 2.7.4.16), encoded by WP_071387252.1 or WP_084687623.1.
- H2O + Thiamine diphosphate => H+ + Phosphate + Thiamin monophosphate in the cytosol. Thiamin pyrophosphatase (EC 3.6.1.15), encoded by WP_046009030.1.
- 5-amino-1-(5-phospho-D-ribosyl)imidazole + H2O => 4-Amino-2-methyl-5-phosphomethylpyrimidine + 2 Formate + 4 H+ in the cytosol. 4-amino-2-methyl-5-phosphomethylpyrimidine synthetase, encoded by WP_084687535.1.
- 4-Amino-2-methyl-5-phosphomethylpyrimidine + ATP => 2-Methyl-4-amino-5-hydroxymethylpyrimidine diphosphate + ADP in the cytosol. Phosphomethylpyrimidine kinase (EC 2.7.4.7), encoded by WP_046009235.1.
- 2-Methyl-4-amino-5-hydroxymethylpyrimidine diphosphate + H2O => 4-Amino-2-methyl-5-phosphomethylpyrimidine + H+ + Phosphate in the cytosol. 2-Methyl-4-amino-5-hydroxymethylpyrimidine diphosphatase, encoded by WP_046009030.1.
- 5-amino-1-(5-phospho-D-ribosyl)imidazole + H2O + NAD+ => 4-Amino-2-methyl-5-phosphomethylpyrimidine + 2 Formate + 3 H+ + NADH in the cytosol. 4-amino-2-methyl-5-phosphomethylpyrimidine synthetase, encoded by WP_084687535.1.
- L-Aspartate + H+ => Beta-Alanine + CO2 in the cytosol. Aspartate 1-decarboxylase (EC 4.1.1.15), encoded by WP_046010367.1.
- Beta-Alanine + ATP + (R)-Pantoate => AMP + H+ + (R)-Pantothenate + Diphosphate in the cytosol. Pantothenate synthase (EC 6.3.2.1), encoded by WP_046010366.1.
- ATP + (R)-Pantothenate => D-4'-Phosphopantothenate + ADP + H+ in the cytosol. Pantothenate kinase (EC 2.7.1.33), encoded by WP_052717756.1.
- D-4'-Phosphopantothenate + CTP + L-Cysteine => N-((R)-4-Phosphopantothenoyl)-L-cysteine + CMP + H+ + Diphosphate in the cytosol. Phosphopantothenate-cysteine ligase (EC 6.3.2.5), encoded by WP_046010618.1.
- N-((R)-4-Phosphopantothenoyl)-L-cysteine + H+ => CO2 + Pantetheine 4'-phosphate in the cytosol. Phosphopantothenoylcysteine decarboxylase (EC 4.1.1.36), encoded by WP_046010618.1.
- ATP + H+ + Pantetheine 4'-phosphate => Dephospho-CoA + Diphosphate in the cytosol. Pantetheine-phosphate adenylyltransferase (EC 2.7.7.3), encoded by WP_046010612.1.
- ATP + Dephospho-CoA => ADP + CoA + H+ in the cytosol. Dephospho-CoA kinase (EC 2.7.1.24), encoded by WP_046011199.1.
- L-Aspartate + O2 => H+ + Hydrogen peroxide + Iminoaspartate in the cytosol. L-aspartate oxidase (EC 1.4.3.16), encoded by WP_046008693.1.
- Dihydroxyacetone phosphate + Iminoaspartate => 2 H2O + Phosphate + Quinolinate in the cytosol. Quinolinate synthase (EC 2.5.1.72), encoded by WP_084687564.1.
- 2 H+ + 5-Phospho-alpha-D-ribose 1-diphosphate + Quinolinate => CO2 + Nicotinate D-ribonucleotide + Diphosphate in the cytosol. Nicotinate-nucleotide diphosphorylase (carboxylating) (EC 2.4.2.19), encoded by WP_046009930.1.
- L-Cysteine + Dethiobiotin => L-Alanine + Biotin + 2 H+ in the cytosol. Biotin synthase (ala-L producing), encoded by WP_046007834.1.
- Dethiobiotin + 2 Sulfur <=> Biotin + Hydrogen sulfide in the cytosol. Biotin synthase (EC 2.8.1.6), no gene assigned.
- S-Adenosyl-L-methionine + Dethiobiotin + Sulfur => Biotin + 5'-Deoxyadenosine + H+ + L-Methionine in the cytosol. Biotin synthase (EC 2.8.1.6), encoded by WP_046007834.1.
- 5'-Deoxyadenosine + H2O => 5'-deoxyribose + Adenine in the cytosol. 5'-deoxyadenosine nuclosidase, no gene assigned.
- Chorismate => 4-Hydroxybenzoate + Pyruvate in the cytosol. Chorismate pyruvate lyase (EC 4.1.3.40), encoded by WP_052718176.1.
- GTP + H2O => Cyclic pyranopterin monophosphate + Diphosphate in the cytosol. Cyclic pyranopterin monophosphate synthase (EC 4.1.99.18), no gene assigned.
- Cyclic pyranopterin monophosphate + Cu2+ + 2 MoaD Protein with thiocarboxylate => 5 H+ + 2 MoaD Protein with carboxylate + Molybdopterin in the cytosol. Molybdopterin synthase, encoded by WP_046007772.1 and WP_046008205.1.
- ATP + H+ + MoaD Protein with carboxylate => MoaD Protein with bound AMP + Diphosphate in the cytosol. Molybdopterin synthase sulfurylase, encoded by WP_046011211.1.
- IscS with bound sulfur + MoaD Protein with bound AMP + NADH => AMP + IscS sulfur acceptor protein + MoaD Protein with thiocarboxylate + NAD+ in the cytosol. MoaD sulfuration (nadh, assumed), encoded by WP_046007772.1 and WP_046008715.1.
- L-Cysteine + IscS sulfur acceptor protein => L-Alanine + IscS with bound sulfur in the cytosol. ISC Cysteine desulfuration, encoded by WP_046008715.1.
- ATP + H+ + Molybdopterin => Adenylated molybdopterin + Diphosphate in the cytosol. Molybdopterin adenylyltransferase (EC 2.7.7.75), encoded by WP_046008415.1.
- Molybdenum cofactor + Adenylated molybdopterin => AMP + Bis-molybdenum cofactor + Cu2+ in the cytosol. Bis-molybdenum cofactor synthase, encoded by WP_084687655.1.
- Bis-molybdenum cofactor + GTP + H+ => Bis-molybdopterin mono-guanine dinucleotide + Diphosphate in the cytosol. Bis-molybdopterin guanine dinucleotide synthase (single GDP), encoded by WP_052717763.1.
- Bis-molybdopterin mono-guanine dinucleotide + GTP + H+ => Bis-molybdopterin guanine dinucleotide + Diphosphate in the cytosol. Bis-molybdopterin guanine dinucleotide synthase, encoded by WP_052717763.1.
- 2 H+ + Molybdate + Adenylated molybdopterin => AMP + Cu2+ + H2O + Molybdenum cofactor in the cytosol. Molybdenum cofactor synthase, encoded by WP_084687655.1.
- D-Ribulose 5-phosphate => 3,4-dihydroxy-2-butanone 4-phosphate + Formate + H+ in the cytosol. 3,4-Dihydroxy-2-butanone-4-phosphate synthase (EC 4.1.99.12), encoded by WP_046010304.1.
- 4-(1-D-Ribitylamino)-5-aminouracil + 3,4-dihydroxy-2-butanone 4-phosphate => 6,7-Dimethyl-8-(1-D-ribityl)lumazine + 2 H2O + Phosphate in the cytosol. Riboflavin synthase (EC 2.5.1.78), encoded by WP_046008933.1 or WP_046009860.1 or WP_046010305.1.
- 2 6,7-Dimethyl-8-(1-D-ribityl)lumazine => 4-(1-D-Ribitylamino)-5-aminouracil + Riboflavin in the cytosol. Riboflavin synthase (EC 2.5.1.9), encoded by WP_046008933.1 or WP_046010303.1.
- ATP + Riboflavin => ADP + FMN + H+ in the cytosol. Riboflavin kinase (EC 2.7.1.26), encoded by WP_046007995.1.
- ATP + FMN + H+ => FAD + Diphosphate in the cytosol. FMN adenylyltransferase (EC 2.7.7.2), encoded by WP_046007995.1.
- FMN + H+ + NADH => Reduced FMN + NAD+ in the cytosol. FMN reductase (EC 1.5.1.42), encoded by WP_046008130.1 or WP_052718155.1.
- D-Erythrose 4-phosphate + H2O + NAD+ <=> 4-Phospho-D-erythronate + 2 H+ + NADH in the cytosol. Erythrose 4-phosphate dehydrogenase (EC 1.2.1.72), encoded by WP_046007608.1 or WP_046008867.1.
- 4-Phospho-D-erythronate + NAD+ <=> H+ + NADH + 2-Oxo-3-hydroxy-4-phosphobutanoate in the cytosol. Erythronate 4-phosphate (4per) dehydrogenase (EC 1.1.1.290), encoded by WP_046009356.1.
- L-Glutamate + 2-Oxo-3-hydroxy-4-phosphobutanoate <=> 2-Oxoglutarate + O-Phospho-4-hydroxy-L-threonine in the cytosol. O-Phospho-4-hydroxy-L-threonine:2-oxoglutarate aminotransferase (EC 2.6.1.52), encoded by WP_046008642.1.
- H2O + O-Phospho-4-hydroxy-L-threonine => 4-Hydroxy-L-threonine + Phosphate in the cytosol. 4-Hydroxy-L-threonine synthase (EC 4.2.3.1), encoded by WP_046011129.1.
- 4-Hydroxy-L-threonine + ATP => ADP + H+ + O-Phospho-4-hydroxy-L-threonine in the cytosol. 4-Hydroxy-L-threonine kinase (EC 2.7.1), no gene assigned.
- FAD + H+ + NADH => FADH2 + NAD+ in the cytosol. FAD reductase (EC 1.5.1.45), encoded by WP_052718155.1.
- FADH2 + 2 Fe3+ => FAD + 2 Fe2+ + 2 H+ in the cytosol. Fe(III) reduction, encoded by WP_052718155.1.
- Fe2+ + Protoporphyrin => 2 H+ + Protoheme in the cytosol. Ferrochelatase (EC 4.99.1.1), encoded by WP_084687530.1.
- ATP + FADH2 + 2 Fe2+ + H2O + SufBCD with bound [2Fe-2S] cluster + 2 SufSE with bound sulfur => ADP + FAD + 7 H+ + Phosphate + SufBCD with two bound [2Fe-2S] clusters + 2 SufSE sulfur acceptor complex in the cytosol. SUF [2Fe-2S] Synthesis II, no gene assigned.
- FADH2 + 2 H+ + SufBCD with two bound [2Fe-2S] clusters => FAD + SufBCD with bound [4Fe-4S] cluster in the cytosol. SUF [4Fe-4S] Reduction, encoded by WP_046009882.1 and WP_046009883.1 and WP_046009884.1.
- 4 H+ + SufBCD with bound [4Fe-4S] cluster => [4Fe-4S] iron-sulfur cluster + SufBCD scaffold complex in the cytosol. SUF [4Fe-4S] Transfer, encoded by WP_046009882.1 and WP_046009883.1 and WP_046009884.1 and WP_046009885.1.
- [4Fe-4S] iron-sulfur cluster + 2 S-Adenosyl-L-methionine + H+ + NAD+ + Octanoate (protein bound) => [2Fe-2S] iron-sulfur cluster + 2 5'-Deoxyadenosine + 2 Fe2+ + Lipoate (protein bound) + 2 L-Methionine + NADH in the cytosol. Lipoate synthase, encoded by WP_046007954.1.
- [2Fe-2S] iron-sulfur cluster + S-Adenosyl-L-methionine + Dethiobiotin => [2Fe-1S] desulfurated iron-sulfur cluster + Biotin + 5'-Deoxyadenosine + H+ + L-Methionine in the cytosol. Biotin synthase, encoded by WP_046007834.1.
- [2Fe-1S] desulfurated iron-sulfur cluster + ATP + H2O + SufBCD scaffold complex + SufSE with bound sulfur => ADP + 5 H+ + Phosphate + SufBCD with bound [2Fe-2S] cluster + SufSE sulfur acceptor complex in the cytosol. SUF [2Fe-2S] regeneration, encoded by WP_046008303.1 and WP_046009882.1 and WP_046009883.1 and WP_046009884.1 and WP_046011187.1.
- 4 H+ + SufBCD with bound [2Fe-2S] cluster => [2Fe-2S] iron-sulfur cluster + SufBCD scaffold complex in the cytosol. SUF [2Fe-2S] Transfer, encoded by WP_046009882.1 and WP_046009883.1 and WP_046009884.1 and WP_046009885.1.
- L-Cysteine + SufSE sulfur acceptor complex => L-Alanine + SufSE with bound sulfur in the cytosol. SUF Cysteine desulfuration, encoded by WP_046008303.1 and WP_046011187.1.
- Fe2+ + Sirohydrochlorin => 3 H+ + Siroheme in the cytosol. Sirohydrochlorin ferrochelatase (EC 4.99.1.4), encoded by WP_046009041.1 or WP_046011063.1.
- ATP + GDP => AMP + H+ + Guanosine 3',5'-bis(diphosphate) in the cytosol. GDP diphosphokinase (EC 2.7.6.5), encoded by WP_046009491.1 or WP_046010319.1.
- H2O + Guanosine 3',5'-bis(diphosphate) => GDP + Diphosphate in the cytosol. Guanosine-3',5'-bis(diphosphate) 3'-diphosphatase (EC 3.1.7.2), encoded by WP_046009491.1 or WP_046010626.1.
- ATP + L-Cysteine + L-Glutamate => ADP + Gamma-L-Glutamyl-L-cysteine + H+ + Phosphate in the cytosol. Gamma-glutamylcysteine synthetase (EC 6.3.2.2), encoded by WP_052718150.1.
- ATP + Gamma-L-Glutamyl-L-cysteine + Glycine => ADP + Reduced glutathione + H+ + Phosphate in the cytosol. Glutathione synthetase (EC 6.3.2.3), encoded by WP_046007584.1.
- Formaldehyde + Reduced glutathione <=> Hydroxymethylglutathione in the cytosol. Formaldehyde glutathione ligase (spontaneous) (EC 4.4.1.22), spontaneous (no gene).
- Hydroxymethylglutathione + NAD+ <=> S-Formylglutathione + H+ + NADH in the cytosol. Formaldehyde dehydrogenase (EC 1.1.1, 1.1.1.284), encoded by WP_046009681.1.
- S-Formylglutathione + H2O => Formate + Reduced glutathione + H+ in the cytosol. S-Formylglutathione hydralase (EC 3.1.2.12), encoded by WP_046008313.1.
- Oxidized glutathione + H+ + NADPH <=> 2 Reduced glutathione + NADP+ in the cytosol. Glutathione oxidoreductase (EC 1.8.1.7), encoded by WP_046009069.1.
- Reduced glutathione + H2O => Cys-Gly + L-Glutamate in the periplasm. Glutathione hydralase (periplasmic) (EC 3.4.19, 3.4.19.13), encoded by WP_084687648.1.
- GTP + H2O => 2-Amino-4-hydroxy-6-(erythro-1,2,3-trihydroxypropyl)dihydropteridine triphosphate + Formate + H+ in the cytosol. GTP cyclohydrolase I (EC 3.5.4.16), encoded by WP_046011073.1.
- 2-Amino-4-hydroxy-6-(erythro-1,2,3-trihydroxypropyl)dihydropteridine triphosphate + H2O => Dihydroneopterin monophosphate + H+ + Diphosphate in the cytosol. Dihydroneopterin triphosphate pyrophosphatase (EC 3.6.1.67), encoded by WP_046007627.1 or WP_046008847.1 or WP_046010978.1 or WP_052718082.1.
- Dihydroneopterin monophosphate + H2O => Dihydroneopterin + Phosphate in the cytosol. Dihydroneopterin monophosphate dephosphorylase (EC 3.6.1.-), encoded by WP_046007627.1 or WP_046008333.1 or WP_046008847.1 or WP_046010978.1.
- Dihydroneopterin <=> 6-hydroxymethyl dihydropterin + Glycolaldehyde in the cytosol. Dihydroneopterin aldolase reversible (EC 4.1.2.25), encoded by WP_046008248.1.
- 6-hydroxymethyl dihydropterin + ATP => 6-hydroxymethyl-dihydropterin pyrophosphate + AMP + H+ in the cytosol. 6-hydroxymethyl-dihydropterin pyrophosphokinase (EC 2.7.6.3), encoded by WP_046010364.1.
- GTP + 3 H2O => 2,5-Diamino-6-(ribosylamino)-4-(3H)-pyrimidinone 5'-phosphate + Formate + 2 H+ + Diphosphate in the cytosol. GTP cyclohydrolase II (25drapp) (EC 3.5.4.25), no gene assigned.
- 2,5-Diamino-6-(ribosylamino)-4-(3H)-pyrimidinone 5'-phosphate + H+ + H2O => 5-Amino-6-(5'-phosphoribosylamino)uracil + Ammonium in the cytosol. Diaminohydroxyphosphoribosylaminopryrimidine deaminase (25drapp) (EC 3.5.4.26), encoded by WP_046010302.1.
- 5-Amino-6-(5'-phosphoribosylamino)uracil + H+ + NADPH => 5-Amino-6-(5'-phosphoribitylamino)uracil + NADP+ in the cytosol. 5-amino-6-(5-phosphoribosylamino)uracil reductase (EC 1.1.1.193), encoded by WP_046010302.1.
- 5-Amino-6-(5'-phosphoribitylamino)uracil + H2O => 4-(1-D-Ribitylamino)-5-aminouracil + Phosphate in the cytosol. Pyrimidine phosphatase (EC 3.1.3.-), no gene assigned.
- ATP + GTP => AMP + Guanosine 3'-diphosphate 5'-triphosphate + H+ in the cytosol. GTP diphosphokinase (EC 2.7.6.5), encoded by WP_046008704.1 or WP_046009491.1 or WP_046010319.1.
- Guanosine 3'-diphosphate 5'-triphosphate + H2O => GTP + Diphosphate in the cytosol. Guanosine 3'-diphosphate 5'-triphosphate 3'-diphosphatase (EC 3.1.7.2), encoded by WP_046009491.1.
- Guanosine 3'-diphosphate 5'-triphosphate + H2O => H+ + Phosphate + Guanosine 3',5'-bis(diphosphate) in the cytosol. Guanosine-5'-triphosphate,3'-diphosphate diphosphatase (EC 3.6.1.40), encoded by WP_084687404.1.
- 4-Amino-5-hydroxymethyl-2-methylpyrimidine + ATP => 4-Amino-2-methyl-5-phosphomethylpyrimidine + ADP + H+ in the cytosol. Hydroxymethylpyrimidine kinase (ATP) (EC 2.7.1.49), encoded by WP_046009235.1 or WP_046010640.1.
- Chorismate <=> Isochorismate in the cytosol. Isochorismate synthase (EC 5.4.4.2), no gene assigned.
- H+ + Octanoyl-ACP (n-C8:0ACP) => Acyl carrier protein + Octanoate (protein bound) in the cytosol. Lipoyl(octanoyl) transferase, encoded by WP_084687657.1.
- 3-Methyl-2-oxobutanoate + H2O + 5,10-Methylenetetrahydrofolate => 2-Dehydropantoate + 5,6,7,8-Tetrahydrofolate in the cytosol. 3-methyl-2-oxobutanoate hydroxymethyltransferase (EC 2.1.2.11), encoded by WP_046010365.1.
- 2-Dehydropantoate + H+ + NADPH => NADP+ + (R)-Pantoate in the cytosol. 2-dehydropantoate 2-reductase (EC 1.1.1.169), encoded by WP_046007847.1 or WP_046009914.1.
- H2O + NAD+ => AMP + 2 H+ + NMN in the cytosol. NAD diphosphatase (EC 3.6.1.9), encoded by WP_046009814.1 or WP_046011083.1.
- ATP + H+ + NMN => NAD+ + Diphosphate in the cytosol. Nicotinamide-nucleotide adenylyltransferase (EC 2.7.7.18), encoded by WP_046007949.1.
- ATP + NAD+ => ADP + H+ + NADP+ in the cytosol. NAD kinase (EC 2.7.1.23), encoded by WP_046008752.1.
- H2O + NAD+ => ADPribose + H+ + Nicotinamide in the cytosol. NAD nucleosidase (EC 3.5.1.-), no gene assigned.
- H2O + Nicotinamide => Nicotinate + Ammonium in the cytosol. Nicotinamidase (EC 3.5.1.19), encoded by WP_046008146.1.
- ATP + Deamino-NAD+ + Ammonium => AMP + H+ + NAD+ + Diphosphate in the cytosol. NAD synthase (nh3) (EC 6.3.1.5), encoded by WP_046008006.1.
- 2-Succinyl-6-hydroxy-2,4-cyclohexadiene-1-carboxylate => H2O + O-Succinylbenzoate in the cytosol. O-succinylbenzoate-CoA synthase (EC 4.2.1.113), no gene assigned.
- ATP + CoA + O-Succinylbenzoate => AMP + Diphosphate + O-Succinylbenzoyl-CoA in the cytosol. O-succinylbenzoate-CoA ligase (EC 6.2.1.26), encoded by WP_046009470.1.
- O-Succinylbenzoyl-CoA => CoA + 1,4-Dihydroxy-2-naphthoate in the cytosol. Naphthoate synthase (EC 4.1.3.36), encoded by WP_046008264.1.
- Coproporphyrinogen III + 2 H+ + O2 => 2 CO2 + 2 H2O + Protoporphyrinogen IX in the cytosol. Coproporphyrinogen oxidase (O2 required) (EC 1.3.3.3), encoded by WP_046007530.1.
- 1.5 O2 + Protoporphyrinogen IX => 3 H2O + Protoporphyrin in the cytosol. Protoporphyrinogen oxidase (aerobic) (EC 1.3.3.4), encoded by WP_046007692.1 or WP_046009970.1.
- 2 S-Adenosyl-L-methionine + Coproporphyrinogen III => 2 CO2 + 2 5'-Deoxyadenosine + 2 L-Methionine + Protoporphyrinogen IX in the cytosol. Oxygen Independent coproporphyrinogen-III oxidase (EC 1.3.99.22), encoded by WP_046009393.1 or WP_046010498.1.
- L-Glutamate 1-semialdehyde <=> 5-Amino-4-oxopentanoate in the cytosol. Glutamate-1-semialdehyde aminotransferase (EC 5.4.3.8), encoded by WP_046007679.1 or WP_046010708.1.
- 2 5-Amino-4-oxopentanoate => H+ + 2 H2O + Porphobilinogen in the cytosol. Porphobilinogen synthase (EC 4.2.1.24), encoded by WP_046007563.1.
- H2O + 4 Porphobilinogen => Hydroxymethylbilane + 4 Ammonium in the cytosol. Hydroxymethylbilane synthase (EC 4.3.1.8), encoded by WP_046010504.1.
- Hydroxymethylbilane => H2O + Uroporphyrinogen III in the cytosol. Uroporphyrinogen-III synthase (EC 4.2.1.75), encoded by WP_052718157.1.
- 2 S-Adenosyl-L-methionine + Uroporphyrinogen III => 2 S-Adenosyl-L-homocysteine + Dihydrosirohydrochlorin + H+ in the cytosol. Uroporphyrinogen methyltransferase (EC 2.1.1.107), encoded by WP_046009041.1 or WP_046011063.1 or WP_084687641.1.
- Dihydrosirohydrochlorin + NAD+ => H+ + NADH + Sirohydrochlorin in the cytosol. Sirohydrochlorin dehydrogenase (NAD) (EC 1.3.1.76), encoded by WP_046009041.1 or WP_046011063.1.
- 4 H+ + Uroporphyrinogen III => 4 CO2 + Coproporphyrinogen III in the cytosol. Uroporphyrinogen decarboxylase (uroporphyrinogen III) (EC 4.1.1.37), encoded by WP_046010448.1.
- L-Glutamyl-tRNA(Glu) + H+ + NADPH => L-Glutamate 1-semialdehyde + NADP+ + TRNA (Glu) in the cytosol. Glutamyl-tRNA reductase (EC 1.2.1.70), encoded by WP_046007916.1.
- ATP + L-Glutamate + TRNA (Glu) => AMP + L-Glutamyl-tRNA(Glu) + Diphosphate in the cytosol. Glutamyl-tRNA synthetase (EC 6.1.1.24), encoded by WP_046009139.1 or WP_046011292.1.